Organism: Allium sativum
Source: MapMan bin assignment (PLAZA 5.0)

Class I (5):
Asa2G00964 Asa2G05044 Asa6G02802 Asa6G03761 Asa8G05479

Class II (7):
Asa1G02779, Asa2G00838, Asa2G01446, Asa2G05706, Asa7G00832, Asa7G03807, Asa8G04771

Class III (4):
Asa1G02827, Asa6G05650, Asa7G05652, Asa8G03342

Class IV (2):
Asa8G03509 Asa8G00445

MapMan bin: Vesicle trafficking > post-Golgi trafficking > coat protein recruiting > ARF-GTPase activation
Identifier: 22.3.2.3
Parent bin: Vesicle trafficking > post-Golgi trafficking > coat protein recruiting
Child terms with annotated genes: Vesicle trafficking > post-Golgi trafficking > coat protein recruiting > ARF-GTPase activation > class I ARF-GAP protein (5); Vesicle trafficking > post-Golgi trafficking > coat protein recruiting > ARF-GTPase activation > class II ARF-GAP protein (7); Vesicle trafficking > post-Golgi trafficking > coat protein recruiting > ARF-GTPase activation > class III ARF-GAP protein (4); Vesicle trafficking > post-Golgi trafficking > coat protein recruiting > ARF-GTPase activation > class IV ARF-GAP protein (2)
